Pentose and glucuronate interconversions - Streptomyces griseofuscus
KEGG pathway sgf00040
Organism: Streptomyces griseofuscus (Prokaryotes > Bacteria > Actinomycetota > Streptomyces)
Genes are placed on KEGG's reference pathway by orthology. The organism may not use every step.
Class: Metabolism > Carbohydrate metabolism

Reactions:
- UDP-glucose <=> UDP-glucuronate. UDP-glucose + H2O + 2 NAD+ <=> UDP-glucuronate + 2 NADH + 2 H+ (R00286, EC 1.1.1.22). Catalysed by UDPglucose 6-dehydrogenase: HEP81_04765.
- D-Xylulose <=> D-Xylulose 5-phosphate. ATP + D-Xylulose <=> ADP + D-Xylulose 5-phosphate (R01639, EC 2.7.1.17). Catalysed by xylulokinase: HEP81_05311, xylB (HEP81_06741).
- D-Glucose 1-phosphate => UDP-glucose. UTP + D-Glucose 1-phosphate <=> Diphosphate + UDP-glucose (R00289, EC 2.7.7.9). Catalysed by UTP--glucose-1-phosphate uridylyltransferase: HEP81_04463, HEP81_05192.
- 2,5-Dioxopentanoate => 2-Oxoglutarate. 2,5-Dioxopentanoate + NAD+ + H2O <=> 2-Oxoglutarate + NADH + H+ (R11768, EC 1.2.1.-). Catalysed by alpha-ketoglutaric semialdehyde dehydrogenase: HEP81_00308.
- D-Xylose <=> D-Xylulose (R01432, EC 5.3.1.5). Catalysed by xylose isomerase: xylA (HEP81_06742).
- Xylitol => D-Xylose. Xylitol + Oxygen <=> D-Xylose + Hydrogen peroxide (R07152, EC 1.1.3.41). Catalysed by alditol oxidase: HEP81_01873.
- D-Ribulose 5-phosphate <=> D-Xylulose 5-phosphate (R01529, EC 5.1.3.1). Catalysed by ribulose-phosphate 3-epimerase: rpe (HEP81_06316).
- D-Ribulose <=> D-Ribulose 5-phosphate. ATP + D-Ribulose <=> ADP + D-Ribulose 5-phosphate (R01526, EC 2.7.1.16). Catalysed by L-ribulokinase: araB (HEP81_00375).
- D-Ribulose 1-phosphate <=> Glycerone phosphate + Glycolaldehyde (R12696, EC 4.1.2.17). Catalysed by L-fuculose-phosphate aldolase: HEP81_05925.
- L-Arabinose <=> L-Ribulose (R01761, EC 5.3.1.4). Catalysed by L-arabinose isomerase: araA_1 (HEP81_00373).
- L-Ribulose <=> L-Ribulose 5-phosphate. ATP + L-Ribulose <=> ADP + L-Ribulose 5-phosphate (R02439, EC 2.7.1.16). Catalysed by L-ribulokinase: araB.
- L-Ribulose 5-phosphate <=> D-Xylulose 5-phosphate (R05850, EC 5.1.3.4). Catalysed by L-ribulose-5-phosphate 4-epimerase: HEP81_00374.

Compounds on the reference map, across all species:
Pyruvate; 2-Oxoglutarate; UDP-glucose; D-Glucose 1-phosphate; Glycerone phosphate; Glycerol; UDP-glucuronate; D-Xylose; D-Glucuronate; D-Ribulose 5-phosphate; 2-Dehydro-3-deoxy-D-gluconate; D-Arabinose; D-Xylulose 5-phosphate; L-Arabinose; Glycolaldehyde; D-Ribulose; D-Xylulose; L-Xylulose; D-Galacturonate; Xylitol; 2,5-Dioxopentanoate; Pectate; Ribitol; D-Lyxose; D-Xylonate; L-Ribulose; D-Mannonate; L-Arabitol; D-Tagaturonate; 3-Dehydro-L-gulonate; Pectin; CDP-ribitol; L-Gulonate; D-Altronate; D-Fructuronate; D-Ribitol 5-phosphate; L-Ribulose 5-phosphate; L-Lyxose; D-Arabitol; D-Xylonolactone; Digalacturonate; L-Glyceraldehyde; D-Xylono-1,4-lactone; beta-D-Glucuronoside; L-Xylulose 5-phosphate; 2-Dehydro-3-deoxy-D-xylonate; 5-Dehydro-4-deoxy-D-glucuronate; (4S)-4,6-Dihydroxy-2,5-dioxohexanoate; (4R,5S)-4,5,6-Trihydroxy-2,3-dioxohexanoate; D-Glucuronate 1-phosphate; L-Xylonate; L-Lyxonate; 4-(4-Deoxy-alpha-D-gluc-4-enuronosyl)-D-galacturonate; L-Xylulose 1-phosphate; 3-Dehydro-L-gulonate 6-phosphate; L-Galactonate; 2-Dehydro-3-deoxy-L-galactonate; 3,6-Anhydro-alpha-L-galactopyranose; 3,6-Anhydro-L-galactonate; D-Ribulose 1-phosphate; 4-Deoxy-L-threo-hex-4-enopyranuronate

Related pathways:
- Glycolysis / Gluconeogenesis; Citrate cycle (TCA cycle); Pentose phosphate pathway; Galactose metabolism; Ascorbate and aldarate metabolism; Amino sugar and nucleotide sugar metabolism; Glycerolipid metabolism; Inositol phosphate metabolism; Riboflavin metabolism
